# Dioxin degradation - Tardiphaga robiniae
KEGG pathway trb00621
Organism: Tardiphaga robiniae (Prokaryotes > Bacteria > Alphaproteobacteria > Tardiphaga)
Genes are placed on KEGG's reference pathway by orthology. The organism may not use every step.
Class: Metabolism > Xenobiotics biodegradation and metabolism

[Reactions]
- 2-Hydroxy-2,4-pentadienoate => 4-Hydroxy-2-oxopentanoate. 2-Hydroxy-2,4-pentadienoate + H2O <=> 4-Hydroxy-2-oxopentanoate (R02601, EC 4.2.1.80). Catalysed by 2-keto-4-pentenoate hydratase: HB776_04935.
- 2-Hydroxymuconate <=> gamma-Oxalocrotonate (R03966, EC 5.3.2.6). Catalysed by 4-oxalocrotonate tautomerase: HB776_02625, HB776_22310, HB776_29885.
